Organism: Pseudoxanthomonas suwonensis. Proteins placed by automatic annotation (unreviewed entries).

Sub-pathway: thiamine phosphate from 4-amino-2-methyl-5-diphosphomethylpyrimidine and 4-methyl-5-(2-phosphoethyl)-thiazole
Step 1 of 1: thiamine phosphate synthase (EC 2.5.1.3). Genes: thiE (WQ53_04935, A0A0E3UMC4)
  2-[(2R,5Z)-2-carboxy-4-methylthiazol-5(2H)-ylidene]ethyl phosphate + 4-amino-2-methyl-5-(diphosphooxymethyl)pyrimidine + 2 H(+) = thiamine phosphate + CO2 + diphosphate [RHEA:47844]
  4-methyl-5-(2-phosphooxyethyl)-thiazole + 4-amino-2-methyl-5-(diphosphooxymethyl)pyrimidine + H(+) = thiamine phosphate + diphosphate [RHEA:22328]
  2-(2-carboxy-4-methylthiazol-5-yl)ethyl phosphate + 4-amino-2-methyl-5-(diphosphooxymethyl)pyrimidine + 2 H(+) = thiamine phosphate + CO2 + diphosphate [RHEA:47848]

Sub-pathway: thiamine diphosphate from thiamine phosphate
Step 1 of 1: thiamine-phosphate kinase (EC 2.7.4.16). Genes: thiL (WQ53_11445, A0A0E3Z4B2)
  thiamine phosphate + ATP = thiamine diphosphate + ADP [RHEA:15913]

Not placed at a step:
Member: phosphomethylpyrimidine synthase (EC 4.1.99.17). Genes: thiC (WQ53_05080, A0A0E3UMD3)
  5-amino-1-(5-phospho-beta-D-ribosyl)imidazole + S-adenosyl-L-methionine = 4-amino-2-methyl-5-(phosphooxymethyl)pyrimidine + CO + 5'-deoxyadenosine + formate + L-methionine + 3 H(+) [RHEA:24840]
Member: thiazole synthase (EC 2.8.1.10). Genes: thiG (WQ53_04745, A0A0E3Z0T1)
  [ThiS sulfur-carrier protein]-C-terminal-Gly-aminoethanethioate + 2-iminoacetate + 1-deoxy-D-xylulose 5-phosphate = [ThiS sulfur-carrier protein]-C-terminal Gly-Gly + 2-[(2R,5Z)-2-carboxy-4-methylthiazol-5(2H)-ylidene]ethyl phosphate + 2 H2O + H(+) [RHEA:26297]
Other members. Genes: WQ53_13265 (A0A0E3Z2P7)

Pathway: thiamine diphosphate biosynthesis (cofactor biosynthesis) in Pseudoxanthomonas suwonensis.
